A KEGG organism pathway
Organism: Paraflavitalea soli (Prokaryotes > Bacteria > Bacteroidota > Paraflavitalea)
Derived from the reference map by orthology, which does not show that the pathway is active here.

Reactions
  L-Glutamate => L-Glutamyl 5-phosphate. ATP + L-Glutamate <=> ADP + L-Glutamyl 5-phosphate (R00239, EC 2.7.2.11). Catalysed by glutamate 5-kinase: proB (D3H65_00150).
  L-Glutamyl 5-phosphate => L-Glutamate 5-semialdehyde. L-Glutamate 5-semialdehyde + Orthophosphate + NADP+ <=> L-Glutamyl 5-phosphate + NADPH + H+ (R03313, EC 1.2.1.41). Catalysed by glutamate-5-semialdehyde dehydrogenase: D3H65_00145.

This pathway is Carbapenem biosynthesis - Paraflavitalea soli.
KEGG pathway pseg00332
Class: Metabolism > Biosynthesis of other secondary metabolites
